A KEGG organism pathway
Organism: Prunus mume (Japanese apricot) (Eukaryotes > Plants > Eudicots > Rose family)
Derived from the reference map by orthology, which does not show that the pathway is active here.

[Reaction sequence 1]
(1) Pyruvate => (S)-2-Acetolactate. (S)-2-Acetolactate + CO2 <=> 2 Pyruvate (R00226, EC 2.2.1.6). Catalysed by acetolactate synthase I/II/III large subunit: 103336534, 103336993; acetolactate synthase I/III small subunit: 103324893, 103341327.
(2) (S)-2-Acetolactate <=> 3-Hydroxy-3-methyl-2-oxobutanoic acid (R05071, EC 1.1.1.86). Catalysed by ketol-acid reductoisomerase: 103342622.
(3) 3-Hydroxy-3-methyl-2-oxobutanoic acid <=> (R)-2,3-Dihydroxy-3-methylbutanoate. (R)-2,3-Dihydroxy-3-methylbutanoate + NADP+ <=> 3-Hydroxy-3-methyl-2-oxobutanoic acid + NADPH + H+ (R04440, EC 1.1.1.86). Catalysed by ketol-acid reductoisomerase: 103342622.
- Alternative to steps 2-3: (S)-2-Acetolactate => (R)-2,3-Dihydroxy-3-methylbutanoate. (R)-2,3-Dihydroxy-3-methylbutanoate + NADP+ <=> (S)-2-Acetolactate + NADPH + H+ (R04439, EC 1.1.1.86). Catalysed by ketol-acid reductoisomerase: 103342622.
(4) (R)-2,3-Dihydroxy-3-methylbutanoate => 3-Methyl-2-oxobutanoic acid. (R)-2,3-Dihydroxy-3-methylbutanoate <=> 3-Methyl-2-oxobutanoic acid + H2O (R04441, EC 4.2.1.9). Catalysed by dihydroxy-acid dehydratase: 103324316.
(5) 3-Methyl-2-oxobutanoic acid => L-Valine. L-Valine + 2-Oxoglutarate <=> 3-Methyl-2-oxobutanoic acid + L-Glutamate (R01214, EC 2.6.1.42). Catalysed by branched-chain amino acid aminotransferase: 103320512, 103320513, ATBCAT-5 (103334860), 103334948, 103334949.
(6) New starting compound: 2-Oxobutanoate => (S)-2-Aceto-2-hydroxybutanoate. Pyruvate + 2-Oxobutanoate <=> (S)-2-Aceto-2-hydroxybutanoate + CO2 (R08648, EC 2.2.1.6). Catalysed by acetolactate synthase I/II/III large subunit: 103336534, 103336993; acetolactate synthase I/III small subunit: 103324893, 103341327.
(7) (S)-2-Aceto-2-hydroxybutanoate <=> (R)-3-Hydroxy-3-methyl-2-oxopentanoate (R05069, EC 1.1.1.86). Catalysed by ketol-acid reductoisomerase: 103342622.
(8) (R)-3-Hydroxy-3-methyl-2-oxopentanoate <=> (R)-2,3-Dihydroxy-3-methylpentanoate. (R)-2,3-Dihydroxy-3-methylpentanoate + NADP+ <=> (R)-3-Hydroxy-3-methyl-2-oxopentanoate + NADPH + H+ (R05068, EC 1.1.1.86). Catalysed by ketol-acid reductoisomerase: 103342622.
(9) (R)-2,3-Dihydroxy-3-methylpentanoate => (S)-3-Methyl-2-oxopentanoic acid. (R)-2,3-Dihydroxy-3-methylpentanoate <=> (S)-3-Methyl-2-oxopentanoic acid + H2O (R05070, EC 4.2.1.9). Catalysed by dihydroxy-acid dehydratase: 103324316.
(10) (S)-3-Methyl-2-oxopentanoic acid => L-Isoleucine. L-Isoleucine + 2-Oxoglutarate <=> (S)-3-Methyl-2-oxopentanoic acid + L-Glutamate (R02199, EC 2.6.1.42). Catalysed by branched-chain amino acid aminotransferase: 103320512, 103320513, ATBCAT-5, 103334948, 103334949.

[Reaction sequence 2]
(1) 3-Methyl-2-oxobutanoic acid + Acetyl-CoA => alpha-Isopropylmalate. alpha-Isopropylmalate + CoA <=> Acetyl-CoA + 3-Methyl-2-oxobutanoic acid + H2O (R01213, EC 2.3.3.13). Catalysed by 2-isopropylmalate synthase: 103331792.
(2) alpha-Isopropylmalate <=> (2R,3S)-3-Isopropylmalate. alpha-Isopropylmalate <=> 2-Isopropylmaleate + H2O (R03968, EC 4.2.1.33). Catalysed by 3-isopropylmalate/(R)-2-methylmalate dehydratase large subunit: IIL1 (103323797); 3-isopropylmalate/(R)-2-methylmalate dehydratase small subunit: 103337074. Then: (2R,3S)-3-Isopropylmalate <=> 2-Isopropylmaleate + H2O (R04001, EC 4.2.1.33). Catalysed by 3-isopropylmalate/(R)-2-methylmalate dehydratase large subunit: IIL1; 3-isopropylmalate/(R)-2-methylmalate dehydratase small subunit: 103337074.
(3) (2R,3S)-3-Isopropylmalate => 4-Methyl-2-oxopentanoate. (2R,3S)-3-Isopropylmalate + NAD+ <=> (2S)-2-Isopropyl-3-oxosuccinate + NADH + H+ (R04426, EC 1.1.1.85). Catalysed by 3-isopropylmalate dehydrogenase: 103328136. Then: 4-Methyl-2-oxopentanoate + CO2 <=> (2S)-2-Isopropyl-3-oxosuccinate (R01652). Non-enzymatic.

[Reaction sequence 3 (genes listed for only part of it)]
(1) Pyruvate => (R)-2-Methylmalate. Reaction R07399. No gene is listed for this step.
(2) (R)-2-Methylmalate => 2-Methylmaleate. (R)-2-Methylmalate <=> 2-Methylmaleate + H2O (R03896, EC 4.2.1.35). Catalysed by 3-isopropylmalate/(R)-2-methylmalate dehydratase large subunit: IIL1; 3-isopropylmalate/(R)-2-methylmalate dehydratase small subunit: 103337074.
(3) 2-Methylmaleate => D-erythro-3-Methylmalate. 2-Methylmaleate + H2O <=> D-erythro-3-Methylmalate (R03898, EC 4.2.1.35). Catalysed by 3-isopropylmalate/(R)-2-methylmalate dehydratase large subunit: IIL1; 3-isopropylmalate/(R)-2-methylmalate dehydratase small subunit: 103337074.
(4) D-erythro-3-Methylmalate => 2-Oxobutanoate. 2-Oxobutanoate + CO2 + NADH + H+ <=> D-erythro-3-Methylmalate + NAD+ (R00994, EC 1.1.1.85). Catalysed by 3-isopropylmalate dehydrogenase: 103328136.

[Further reactions]
- L-Threonine => 2-Oxobutanoate. L-Threonine <=> 2-Oxobutanoate + Ammonia (R00996, EC 4.3.1.19). Catalysed by threonine dehydratase: LOC103327534 (103327534), OMR1 (103339770).
- L-Leucine <=> 4-Methyl-2-oxopentanoate. L-Leucine + 2-Oxoglutarate <=> 4-Methyl-2-oxopentanoate + L-Glutamate (R01090, EC 2.6.1.42). Catalysed by branched-chain amino acid aminotransferase: 103320512, 103320513, ATBCAT-5, 103334948, 103334949.

Name of this pathway: Valine, leucine and isoleucine biosynthesis - Prunus mume (Japanese apricot)
KEGG pathway pmum00290
Class: Metabolism > Amino acid metabolism

[Modules complete in this genome]
- Valine/isoleucine biosynthesis, pyruvate => valine / 2-oxobutanoate => isoleucine (M00019)
- Isoleucine biosynthesis, threonine => 2-oxobutanoate => isoleucine (M00570)
- Leucine biosynthesis, 2-oxoisovalerate => 2-oxoisocaproate (M00432)
